Organism: Setaria italica
Source: MapMan bin assignment (PLAZA 5.0)

Genes assigned to this bin (2):
- Seita.7G030200
- Seita.9G271700

MapMan bin: Secondary metabolism > phenolics > flavonoid biosynthesis > polyketide/acetate pathway > acetyl-CoA carboxylase (ACC)
Identifier: 9.2.2.1.4
Parent bin: Secondary metabolism > phenolics > flavonoid biosynthesis > polyketide/acetate pathway
